Biosynthesis of siderophore group nonribosomal peptides - Mycobacterium paragordonae
KEGG pathway mpag01053
Organism: Mycobacterium paragordonae (Prokaryotes > Bacteria > Actinomycetota > Mycobacterium)
Projected from a reference pathway through KEGG orthologs, so not all of it need apply to this organism.
Class: Metabolism > Metabolism of terpenoids and polyketides

Reactions
* Chorismate <=> Isochorismate (R01717, EC 5.4.4.2). Catalysed by isochorismate synthase: C0J29_07520.
* Isochorismate => Salicylate. Isochorismate <=> Salicylate + Pyruvate (R06602, EC 4.2.99.21). Catalysed by salicylate synthetase: C0J29_20675.

Other genes on the map
* C0J29_21250: non-ribosomal peptide synthetase [K12240; EC 6.2.1.69]
* C0J29_20620: 2,3-dihydroxybenzoate-AMP ligase [K04787; EC 6.3.2.-]
* C0J29_20575: non-ribosomal peptide synthetase [K04788]
* C0J29_20585: non-ribosomal peptide synthetase [K04789]
* C0J29_00760: non-ribosomal peptide synthetase [K04789]
* C0J29_20600: polyketide synthase [K04790]
* C0J29_00750: polyketide synthase [K04790]
* C0J29_20605: polyketide synthase [K04791]
* C0J29_20580: non-ribosomal peptide synthetase [K04792]
* C0J29_00765: non-ribosomal peptide synthetase [K04792]
* C0J29_20615: lysine 6-monooxygenase [K04793]
